Organism: Phyllostachys edulis
Source: MapMan bin assignment (PLAZA 5.0)

Isoamylase (2):
PH02Gene05928, PH02Gene01266

MapMan bin: Carbohydrate metabolism > starch metabolism > degradation > hydrolysis and phosphorolysis > starch-debranching activities
Identifier: 3.2.3.3.2
Parent bin: Carbohydrate metabolism > starch metabolism > degradation > hydrolysis and phosphorolysis
Child terms with annotated genes: Carbohydrate metabolism > starch metabolism > degradation > hydrolysis and phosphorolysis > starch-debranching activities > isoamylase (ISA3) (2)
